IMP biosynthesis via salvage pathway in Bimuria novae-zelandiae CBS 107.79

Class: Purine metabolism. Proteins placed by automatic annotation (unreviewed entries).

Other members. Genes: BU23DRAFT_247507 (A0A6A5V1T6)
